Isopentenyl diphosphate biosynthesis via DXP pathway in Desulfoprunum benzoelyticum

Class: Isoprenoid biosynthesis. Proteins placed by automatic annotation (unreviewed entries).

Sub-pathway: isopentenyl diphosphate from 1-deoxy-D-xylulose 5-phosphate
Step 1 of 6: 1-deoxy-D-xylulose-5-phosphate reductoisomerase (EC 1.1.1.267). Genes: dxr (HNQ81_002084, A0A840V3M9)
  2-C-methyl-D-erythritol 4-phosphate + NADP(+) = 1-deoxy-D-xylulose 5-phosphate + NADPH + H(+) [RHEA:13717]
Step 4 of 6: 2-C-methyl-D-erythritol 2,4-cyclodiphosphate synthase (EC 4.6.1.12); 2-C-methyl-D-erythritol 4-phosphate cytidylyltransferase (EC 2.7.7.60). Genes: ispDF (HNQ81_002334, A0A840V163)
  4-CDP-2-C-methyl-D-erythritol 2-phosphate = 2-C-methyl-D-erythritol 2,4-cyclic diphosphate + CMP [RHEA:23864]
  2-C-methyl-D-erythritol 4-phosphate + CTP + H(+) = 4-CDP-2-C-methyl-D-erythritol + diphosphate [RHEA:13429]
Step 5 of 6: (E)-4-hydroxy-3-methylbut-2-enyl-diphosphate synthase (flavodoxin) (EC 1.17.7.3). Genes: ispG (HNQ81_002087, A0A840URD8)
  (2E)-4-hydroxy-3-methylbut-2-enyl diphosphate + oxidized [flavodoxin] + H2O + 2 H(+) = 2-C-methyl-D-erythritol 2,4-cyclic diphosphate + reduced [flavodoxin] [RHEA:43604]
Step 6 of 6: 4-hydroxy-3-methylbut-2-enyl diphosphate reductase (EC 1.17.7.4). Genes: ispH (HNQ81_000233, A0A840UNX3)
  isopentenyl diphosphate + 2 oxidized [2Fe-2S]-[ferredoxin] + H2O = (2E)-4-hydroxy-3-methylbut-2-enyl diphosphate + 2 reduced [2Fe-2S]-[ferredoxin] + 2 H(+) [RHEA:24488]
  dimethylallyl diphosphate + 2 oxidized [2Fe-2S]-[ferredoxin] + H2O = (2E)-4-hydroxy-3-methylbut-2-enyl diphosphate + 2 reduced [2Fe-2S]-[ferredoxin] + 2 H(+) [RHEA:24825]
